One subsystem of AGORA2 Ureibacillus thermosphaericus str Thermo BF, a genome-scale metabolic model of Ureibacillus thermosphaericus str Thermo BF, version 2.01: 8 reactions and 7 genes.

1. Erythrose 4-phosphate dehydrogenase, EC 1.2.1.72
   D-Erythrose 4-phosphate + H2O + NAD+ <-> 4-Phospho-D-erythronate + 2 H+ + NADH  (cytosol)
   Genes: 1160707.3.1857.peg

2. Erythronate 4-phosphate (4per) dehydrogenase, EC 1.1.1.290
   4-Phospho-D-erythronate + NAD+ <-> H+ + NADH + 2-Oxo-3-hydroxy-4-phosphobutanoate  (cytosol)
   Genes: 1160707.3.1367_4.peg or 1160707.3.2259_4.peg

3. O-Phospho-4-hydroxy-L-threonine:2-oxoglutarate aminotransferase, EC 2.6.1.52
   L-glutamate + 2-Oxo-3-hydroxy-4-phosphobutanoate <-> 2-Oxoglutarate + O-Phospho-4-hydroxy-L-threonine  (cytosol)
   Genes: 1160707.3.1251.peg

4. 4-Hydroxy-L-threonine synthase, EC 4.2.3.1
   H2O + O-Phospho-4-hydroxy-L-threonine -> 4-Hydroxy-L-threonine + phosphate  (cytosol)
   Genes: g.24961.CDS.1774

5. Pyridoxine biosynthesis glutamine amidotransferase, EC 2.4.2.-
   Glyceraldehyde 3-phosphate + L-glutamine + D-ribulose 5-phosphate(2-) -> L-glutamate + 3 H2O + H+ + phosphate + Pyridoxal 5-phosphate  (cytosol)
   Genes: 1160707.3.peg.2680

6. Pyridoxamine Kinase, EC 2.7.1.35
   ATP + Pyridoxamine -> ADP + H+ + Pyridoxamine 5-phosphate  (cytosol)
   Genes: g.24961.CDS.1362

7. Pyridoxal Kinase, EC 2.7.1.35
   ATP + Pyridoxal -> ADP + H+ + Pyridoxal 5-phosphate  (cytosol)
   Genes: g.24961.CDS.1362

8. Pyridoxine Kinase, EC 2.7.1.35
   ATP + Pyridoxine -> ADP + H+ + Pyridoxine 5-phosphate  (cytosol)
   Genes: g.24961.CDS.1362

Genes: g.24961.CDS.1774, 1160707.3.1857.peg, 1160707.3.1251.peg, 1160707.3.1367_4.peg, 1160707.3.2259_4.peg, 1160707.3.peg.2680, g.24961.CDS.1362

Subsystem: Vitamin B6 metabolism